Alanine, aspartate and glutamate metabolism - Brachybacterium ginsengisoli
KEGG pathway bgg00250
Organism: Brachybacterium ginsengisoli (Prokaryotes > Bacteria > Actinomycetota > Brachybacterium)
Derived from the reference map by orthology, which does not show that the pathway is active here.
Class: Metabolism > Amino acid metabolism

Reactions
* Succinate semialdehyde => Succinate. Succinate semialdehyde + NAD+ + H2O <=> Succinate + NADH + H+ (R00713, EC 1.2.1.16). Catalysed by succinate-semialdehyde dehydrogenase / glutarate-semialdehyde dehydrogenase: CFK41_02790, CFK41_09085.
* Succinate semialdehyde => Succinate. Succinate semialdehyde + NADP+ + H2O <=> Succinate + NADPH + H+ (R00714, EC 1.2.1.16, 1.2.1.79). Catalysed by succinate-semialdehyde dehydrogenase / glutarate-semialdehyde dehydrogenase: CFK41_02790, CFK41_09085.
* L-Glutamate <=> Ammonia + 2-Oxoglutarate. L-Glutamate + NADP+ + H2O <=> 2-Oxoglutarate + Ammonia + NADPH + H+ (R00248, EC 1.4.1.13, 1.4.1.4). Catalysed by glutamate dehydrogenase (NADP+): CFK41_00610; glutamate synthase (NADPH) large chain: CFK41_09440; glutamate synthase (NADPH) small chain: gltD (CFK41_09435).
* L-Glutamine + 2-Oxoglutarate => L-Glutamate. 2 L-Glutamate + NADP+ <=> L-Glutamine + 2-Oxoglutarate + NADPH + H+ (R00114, EC 1.4.1.13). Catalysed by glutamate synthase (NADPH) large chain: CFK41_09440; glutamate synthase (NADPH) small chain: gltD.
* L-Glutamate => L-Glutamine. ATP + L-Glutamate + Ammonia <=> ADP + Orthophosphate + L-Glutamine (R00253, EC 6.3.1.2). Catalysed by glutamine synthetase: CFK41_08475, glnA (CFK41_08495).
* L-Glutamine => Ammonia + L-Glutamate. L-Glutamine + H2O <=> L-Glutamate + Ammonia (R00256, EC 3.5.1.2, 6.3.5.5). Catalysed by glutaminase: CFK41_14625, glsA (CFK41_13540); carbamoyl-phosphate synthase large subunit: carB (CFK41_09520); carbamoyl-phosphate synthase small subunit: CFK41_09525; phosphoribosylformylglycinamidine synthase subunit PurQ / glutaminase: CFK41_04835.
* L-Glutamine => Carbamoyl phosphate. 2 ATP + L-Glutamine + HCO3- + H2O <=> 2 ADP + Orthophosphate + L-Glutamate + Carbamoyl phosphate (R00575, EC 6.3.5.5). Catalysed by carbamoyl-phosphate synthase large subunit: carB; carbamoyl-phosphate synthase small subunit: CFK41_09525.
* L-Glutamine => D-Glucosamine 6-phosphate. L-Glutamine + D-Fructose 6-phosphate <=> L-Glutamate + D-Glucosamine 6-phosphate (R00768, EC 2.6.1.16). Catalysed by glutamine---fructose-6-phosphate transaminase (isomerizing): glmS (CFK41_04910).
* L-Glutamine => 5-Phosphoribosylamine. 5-Phosphoribosylamine + Diphosphate + L-Glutamate <=> L-Glutamine + 5-Phospho-alpha-D-ribose 1-diphosphate + H2O (R01072, EC 2.4.2.14). Catalysed by amidophosphoribosyltransferase: CFK41_12435.
* L-Alanine <=> Pyruvate. L-Alanine + 2-Oxoglutarate <=> Pyruvate + L-Glutamate (R00258, EC 2.6.1.2). Catalysed by alanine-synthesizing transaminase: CFK41_13190.
* Pyruvate => L-Alanine. L-Alanine + NAD+ + H2O <=> Pyruvate + Ammonia + NADH + H+ (R00396, EC 1.4.1.1). Catalysed by alanine dehydrogenase: ald (CFK41_09570).
* L-Aspartate <=> Oxaloacetate. L-Aspartate + 2-Oxoglutarate <=> Oxaloacetate + L-Glutamate (R00355, EC 2.6.1.1). Catalysed by aspartate aminotransferase: CFK41_04470.
* L-Aspartate => Oxaloacetate. L-Aspartate + H2O + Oxygen <=> Oxaloacetate + Ammonia + Hydrogen peroxide (R00357, EC 1.4.3.16). Catalysed by L-aspartate oxidase: nadB (CFK41_15360).
* L-Asparagine => L-Aspartate. L-Asparagine + H2O <=> L-Aspartate + Ammonia (R00485, EC 3.5.1.1). Catalysed by L-asparaginase: CFK41_15465.
* L-Aspartate => Fumarate. L-Aspartate <=> Fumarate + Ammonia (R00490, EC 4.3.1.1). Catalysed by aspartate ammonia-lyase: CFK41_04440.
* L-Aspartate <=> L-Asparagine. ATP + L-Aspartate + L-Glutamine + H2O <=> AMP + Diphosphate + L-Asparagine + L-Glutamate (R00578, EC 6.3.5.4). Catalysed by asparagine synthase (glutamine-hydrolysing): asnB (CFK41_11675).
* L-Aspartate => N6-(1,2-Dicarboxyethyl)-AMP. GTP + IMP + L-Aspartate <=> GDP + Orthophosphate + N6-(1,2-Dicarboxyethyl)-AMP (R01135, EC 6.3.4.4). Catalysed by adenylosuccinate synthase: CFK41_12455.
* N6-(1,2-Dicarboxyethyl)-AMP => Fumarate. N6-(1,2-Dicarboxyethyl)-AMP <=> Fumarate + AMP (R01083, EC 4.3.2.2). Catalysed by adenylosuccinate lyase: CFK41_03640.
* L-Aspartate => N-Carbamoyl-L-aspartate. Carbamoyl phosphate + L-Aspartate <=> Orthophosphate + N-Carbamoyl-L-aspartate (R01397, EC 2.1.3.2). Catalysed by aspartate carbamoyltransferase catalytic subunit: CFK41_09540.
* L-Aspartate => N-(L-Arginino)succinate. ATP + L-Citrulline + L-Aspartate <=> AMP + Diphosphate + N-(L-Arginino)succinate (R01954, EC 6.3.4.5). Catalysed by argininosuccinate synthase: CFK41_05815.
* N-(L-Arginino)succinate => Fumarate. N-(L-Arginino)succinate <=> Fumarate + L-Arginine (R01086, EC 4.3.2.1). Catalysed by argininosuccinate lyase: argH (CFK41_05820).

Compounds on the reference map, across all species
Ammonia; Pyruvate; L-Glutamate; 2-Oxoglutarate; Oxaloacetate; L-Alanine; Succinate; L-Aspartate; L-Glutamine; Fumarate; L-Asparagine; Citrate; Carbamoyl phosphate; Succinate semialdehyde; 4-Aminobutanoate; D-Glucosamine 6-phosphate; D-Aspartate; N-Carbamoyl-L-aspartate; 2-Oxoglutaramate; N-Acetyl-L-aspartate; 2-Oxosuccinamate; 5-Phosphoribosylamine; N-(L-Arginino)succinate; N6-(1,2-Dicarboxyethyl)-AMP; (S)-1-Pyrroline-5-carboxylate; N-Acetylaspartylglutamate; beta-Citryl-L-glutamate; N-Acetylaspartylglutamylglutamate

Related pathways
* Glycolysis / Gluconeogenesis; Citrate cycle (TCA cycle); Arginine biosynthesis; Purine metabolism; Pyrimidine metabolism; Glycine, serine and threonine metabolism; Monobactam biosynthesis; Lysine biosynthesis; Arginine and proline metabolism; Histidine metabolism; beta-Alanine metabolism; Cyanoamino acid metabolism; D-Amino acid metabolism; Glutathione metabolism; Amino sugar and nucleotide sugar metabolism; Pyruvate metabolism; Glyoxylate and dicarboxylate metabolism; Butanoate metabolism; C5-Branched dibasic acid metabolism; Nicotinate and nicotinamide metabolism; Pantothenate and CoA biosynthesis; Porphyrin metabolism; Nitrogen metabolism
